Oxidative phosphorylation in Angiostrongylus cantonensis

Class: Energy metabolism. Proteins placed by automatic annotation (unreviewed entries).

Member: cytochrome-c oxidase (EC 7.1.1.9). Genes: F5ANW9, cox1 (I4DCW9), M1LAB2, M1LEX4, A0A0K0CUC9, A0A0K0D1V2, COI (A0A0M3SGZ4), COX1 (A0A6B9B4N2)
  4 Fe(II)-[cytochrome c] + O2 + 8 H(+)(in) = 4 Fe(III)-[cytochrome c] + 2 H2O + 4 H(+)(out) [RHEA:11436]
Other members. Genes: A0A0K0CUY7, A0A0K0CX74, A0A0K0CZU1, A0A0K0DLN2
